# Streptomycin biosynthesis - Brevibacterium koreense
KEGG pathway bkr00521
Organism: Brevibacterium koreense (Prokaryotes > Bacteria > Actinomycetota > Brevibacterium)
Derived from the reference map by orthology, which does not show that the pathway is active here.
Class: Metabolism > Biosynthesis of other secondary metabolites

Reactions
Streptomycin => Streptomycin 6-phosphate. ATP + Streptomycin <=> ADP + Streptomycin 6-phosphate (R02225, EC 2.7.1.72). Catalysed by streptomycin 6-kinase: AAFP32_10655.
D-Glucose 1-phosphate <=> D-Glucose 6-phosphate (R08639, EC 5.4.2.2). Catalysed by phosphoglucomutase: pgm (AAFP32_01625).
D-Glucose 6-phosphate <=> 1D-myo-Inositol 3-phosphate (R07324, EC 5.5.1.4). Catalysed by myo-inositol-1-phosphate synthase: AAFP32_05350.
1D-myo-Inositol 3-phosphate => myo-Inositol. 1D-myo-Inositol 3-phosphate + H2O <=> myo-Inositol + Orthophosphate (R01187, EC 3.1.3.25). Catalysed by myo-inositol-1(or 4)-monophosphatase: AAFP32_01400.
